Dimethylallyl diphosphate biosynthesis in Parasphaerochaeta coccoides DSM 17374

Class: Isoprenoid biosynthesis. Proteins placed by automatic annotation (unreviewed entries).

Sub-pathway: dimethylallyl diphosphate from (2E)-4-hydroxy-3-methylbutenyl diphosphate
Step 1 of 1: 4-hydroxy-3-methylbut-2-enyl diphosphate reductase (EC 1.17.7.4). Genes: ispH (Spico_0216, F4GKP1)
  dimethylallyl diphosphate + 2 oxidized [2Fe-2S]-[ferredoxin] + H2O = (2E)-4-hydroxy-3-methylbut-2-enyl diphosphate + 2 reduced [2Fe-2S]-[ferredoxin] + 2 H(+) [RHEA:24825]
  isopentenyl diphosphate + 2 oxidized [2Fe-2S]-[ferredoxin] + H2O = (2E)-4-hydroxy-3-methylbut-2-enyl diphosphate + 2 reduced [2Fe-2S]-[ferredoxin] + 2 H(+) [RHEA:24488]
